Protein lipoylation via endogenous pathway in Pontimicrobium aquaticum

Class: Protein modification. Proteins placed by automatic annotation (unreviewed entries).

Sub-pathway: protein N(6)-(lipoyl)lysine from octanoyl-[acyl-carrier-protein]
Step 1 of 2: lipoyl(octanoyl) transferase (EC 2.3.1.181). Genes: lipB (E5167_14950, A0A4U0EK88)
  octanoyl-[ACP] + L-lysyl-[protein] = N(6)-octanoyl-L-lysyl-[protein] + holo-[ACP] + H(+) [RHEA:17665]
Step 2 of 2: lipoyl synthase (EC 2.8.1.8). Genes: lipA (E5167_05055, A0A4V5LQZ9)
  [[Fe-S] cluster scaffold protein carrying a second [4Fe-4S](2+) cluster] + N(6)-octanoyl-L-lysyl-[protein] + 2 oxidized [2Fe-2S]-[ferredoxin] + 2 S-adenosyl-L-methionine + 4 H(+) = [[Fe-S] cluster scaffold protein] + N(6)-[(R)-dihydrolipoyl]-L-lysyl-[protein] + 4 Fe(3+) + 2 hydrogen sulfide + 2 5'-deoxyadenosine + 2 L-methionine + 2 reduced [2Fe-2S]-[ferredoxin] [RHEA:16585]
